A KEGG organism pathway
Organism: Leclercia pneumoniae (Prokaryotes > Bacteria > Enterobacteria > Leclercia)
Genes are placed on KEGG's reference pathway by orthology. The organism may not use every step.
Only part of this genome's gene assignments is listed here.

## Genes
  cysE (KQ929_19910): serine O-acetyltransferase [K00640; EC 2.3.1.30]
  wecA (KQ929_00140): UDP-GlcNAc:undecaprenyl-phosphate/decaprenyl-phosphate GlcNAc-1-phosphate transferase [K02851; EC 2.7.8.33, 2.7.8.35]
  rffM (KQ929_00195): UDP-N-acetyl-D-mannosaminouronate:lipid I N-acetyl-D-mannosaminouronosyltransferase [K02852; EC 2.4.1.180]
  wcaI (KQ929_06920): putative colanic acid biosynthesis glycosyltransferase WcaI [K03208]
  wcaJ (KQ929_06935): undecaprenyl-phosphate glucose phosphotransferase [K03606; EC 2.7.8.31]
  wcaF (KQ929_06900): putative colanic acid biosynthesis acetyltransferase WcaF [K03818; EC 2.3.1.-]
  wcaB (KQ929_06880): putative colanic acid biosynthesis acetyltransferase WcaB [K03819; EC 2.3.1.-]
  KQ929_00185: TDP-N-acetylfucosamine:lipid II N-acetylfucosaminyltransferase [K12582; EC 2.4.1.325]
  wcaE (KQ929_06895): putative colanic acid biosynthesis glycosyltransferase WcaE [K13683; EC 2.4.-.-]
  wcaC (KQ929_06885): putative colanic acid biosynthesis glycosyltransferase WcaC [K13684; EC 2.4.-.-]
  wcaL (KQ929_06950): colanic acid/amylovoran/stewartan biosynthesis glycosyltransferase WcaL/AmsK/CpsK [K16703; EC 2.4.-.-]
  wcaK (KQ929_06945): colanic acid/amylovoran biosynthesis protein WcaK/AmsJ [K16710]
  wcaA (KQ929_06875): putative colanic acid biosynthesis glycosyltransferase WcaA [K25875]
  wcaA (KQ929_08790): putative colanic acid biosynthesis glycosyltransferase WcaA [K25875]

This pathway is Exopolysaccharide biosynthesis - Leclercia pneumoniae.
KEGG pathway lpnu00543
Class: Metabolism > Glycan biosynthesis and metabolism

Extracellular polysaccharides or exopolysaccharides (EPS) are diverse macromolecules synthesized by microorganisms and secreted into the surrounding environment. Major parts of biofilms for bacterial communities are formed by exopolysaccharides, such as colonic acid, alginate, Psl polysaccharide, poly-N-acetyl-glucosamine and vibrio polysaccharide. Other examples of EPSs include amylovoran and stewartan in plant-pathogenic bacteria, as well as industrially used xanthan.
